# DNA damage response > nucleotide excision repair (NER) > global genome nucleotide excision repair (GG-NER) > DNA repair protein (XPC)

Organism: Cenchrus purpureus
Source: MapMan bin assignment (PLAZA 5.0)

Genes assigned to this bin (2):
- GWHGAORA002163
- GWHGAORA036409

Identifier: 14.6.1.2
Parent bin: DNA damage response > nucleotide excision repair (NER) > global genome nucleotide excision repair (GG-NER)
